Organism: Utricularia gibba
Source: MapMan bin assignment (PLAZA 5.0)

Genes assigned to this bin (40):
unitig_749.g13386 unitig_748.g8284 unitig_699.g19672 unitig_899.g15178 unitig_8.g3703 unitig_22.g5236 unitig_0.g1753 unitig_85.g27204 unitig_22.g5384 unitig_60.g25580 unitig_0.g1304 unitig_26.g10177 unitig_578.g16401 unitig_749.g14188 unitig_37.g12471 unitig_21.g20033 unitig_699.g19989 unitig_747.g21100 unitig_37.g12482 unitig_746.g26795 unitig_26.g8913 unitig_746.g26794 unitig_899.g15184 unitig_37.g12841 unitig_22.g5980
unitig_748.g8724 unitig_899.g15272 unitig_37.g12402 unitig_26.g10560 unitig_37.g11907 unitig_52.g17775 unitig_37.g12564 unitig_747.g21098 unitig_26.g9119 unitig_26.g8898 unitig_578.g16400 unitig_748.g8700 unitig_0.g2319 unitig_749.g14032 unitig_899.g15215

MapMan bin: Cell wall organisation > pectin > homogalacturonan > modification and degradation > pectin methylesterase
Identifier: 21.3.1.2.1
Parent bin: Cell wall organisation > pectin > homogalacturonan > modification and degradation
